A KEGG organism pathway
Organism: Vagococcus teuberi (Prokaryotes > Bacteria > Bacilli > Vagococcus)
The steps and any description are KEGG's general ones. This genome's genes are matched to them by orthology.

## Reaction sequence 1
(1) Dimethylallyl diphosphate + Isopentenyl diphosphate => Geranyl diphosphate. Dimethylallyl diphosphate + Isopentenyl diphosphate <=> Diphosphate + Geranyl diphosphate (R01658, EC 2.5.1.1). Catalysed by geranylgeranyl diphosphate synthase, type II: BHY08_02655.
(2) Geranyl diphosphate + Isopentenyl diphosphate => trans,trans-Farnesyl diphosphate. Geranyl diphosphate + Isopentenyl diphosphate <=> Diphosphate + trans,trans-Farnesyl diphosphate (R02003, EC 2.5.1.10). Catalysed by geranylgeranyl diphosphate synthase, type II: BHY08_02655.
(3) trans,trans-Farnesyl diphosphate + Isopentenyl diphosphate => Geranylgeranyl diphosphate. trans,trans-Farnesyl diphosphate + Isopentenyl diphosphate <=> Diphosphate + Geranylgeranyl diphosphate (R02061, EC 2.5.1.29). Catalysed by geranylgeranyl diphosphate synthase, type II: BHY08_02655.

## Reaction sequence 2 (genes listed for only part of it)
(1) Acetyl-CoA <=> Acetoacetyl-CoA. Reaction R00238. No gene is listed for this step.
(2) Acetoacetyl-CoA + Acetyl-CoA => (S)-3-Hydroxy-3-methylglutaryl-CoA. (S)-3-Hydroxy-3-methylglutaryl-CoA + CoA <=> Acetyl-CoA + H2O + Acetoacetyl-CoA (R01978, EC 2.3.3.10). Catalysed by hydroxymethylglutaryl-CoA synthase: BHY08_03225.
(3) (S)-3-Hydroxy-3-methylglutaryl-CoA => (R)-Mevalonate. Reaction R02082. No gene is listed for this step.
(4) (R)-Mevalonate => (R)-5-Phosphomevalonate. ATP + (R)-Mevalonate <=> ADP + (R)-5-Phosphomevalonate (R02245, EC 2.7.1.36). Catalysed by mevalonate kinase: BHY08_07370.
(5) (R)-5-Phosphomevalonate => (R)-5-Diphosphomevalonate. ATP + (R)-5-Phosphomevalonate <=> ADP + (R)-5-Diphosphomevalonate (R03245, EC 2.7.4.2). Catalysed by phosphomevalonate kinase: BHY08_07380.
(6) (R)-5-Diphosphomevalonate => Isopentenyl diphosphate. ATP + (R)-5-Diphosphomevalonate <=> ADP + Orthophosphate + Isopentenyl diphosphate + CO2 (R01121, EC 4.1.1.33). Catalysed by diphosphomevalonate decarboxylase: BHY08_07375.
(7) Isopentenyl diphosphate <=> Dimethylallyl diphosphate (R01123, EC 5.3.3.2). Catalysed by isopentenyl-diphosphate Delta-isomerase: BHY08_07385.

## Further reactions
4-(Cytidine 5'-diphospho)-2-C-methyl-D-erythritol => 2-Phospho-4-(cytidine 5'-diphospho)-2-C-methyl-D-erythritol. 4-(Cytidine 5'-diphospho)-2-C-methyl-D-erythritol + ATP <=> 2-Phospho-4-(cytidine 5'-diphospho)-2-C-methyl-D-erythritol + ADP (R05634, EC 2.7.1.148). Catalysed by 4-diphosphocytidyl-2-C-methyl-D-erythritol kinase: BHY08_02100.
trans,trans-Farnesyl diphosphate => di-trans,poly-cis-Undecaprenyl diphosphate. trans,trans-Farnesyl diphosphate + 8 Isopentenyl diphosphate <=> di-trans,poly-cis-Undecaprenyl diphosphate + 8 Diphosphate (R06447, EC 2.5.1.31). Catalysed by undecaprenyl diphosphate synthase: BHY08_03540.

Name of this pathway: Terpenoid backbone biosynthesis - Vagococcus teuberi
KEGG pathway vte00900
Class: Metabolism > Metabolism of terpenoids and polyketides

## Modules complete in this genome
C10-C20 isoprenoid biosynthesis, bacteria (M00364)
